Growth hormone receptor signaling

Organism: Mus musculus
Source: Reactome R-MMU-982772; GO: growth hormone receptor signaling pathway via JAK-STAT (GO:0060397)

Inferred computationally, by protein orthology, from the curated human pathway; names of forms and residue numbers follow that pathway's proteins.

Parent pathway: Cytokine Signaling in Immune system

PMID: 15601831, 17488973, 8548048, 20664532

Steps, following the curated links (steps without a link are placed after those that make their inputs):

1. Growth hormone receptor binds JAK2
Equation: JAK2 [cytosol] + GHR(19-638) [plasma membrane] → Growth Hormone Receptor:JAK2 [plasma membrane]
Where:
  Growth Hormone Receptor:JAK2 = complex of JAK2, GHR(19-638)
PMID: 16081639, 8343952, 12920237, 7956946
Next: step 2

2. Growth hormone receptor dimerizes
Equation: 2 Growth Hormone Receptor:JAK2 → Growth Hormone Receptor-JAK2 dimer
Location: plasma membrane
Negative regulators: GHBP:GHR
Where:
  Growth Hormone Receptor-JAK2 dimer = complex of 2 Growth Hormone Receptor:JAK2
  GHBP:GHR = complex of GHR(19-256), GHR(19-638)
PMID: 16820415, 8343952, 1948064, 16116438
Next: step 3

3. Growth hormone binds the growth hormone receptor
Equation: Growth Hormone Receptor-JAK2 dimer [plasma membrane] + GH1 [extracellular region] → Growth Hormone: Growth Hormone Receptor-JAK2 dimer [plasma membrane]
Where:
  Growth Hormone: Growth Hormone Receptor-JAK2 dimer = complex of Growth Hormone Receptor-JAK2 dimer, GH1
PMID: 19927328, 1549776
Next: step 4

4. GH:GHR:JAK2 complex undergoes a conformational change
Equation: Growth Hormone: Growth Hormone Receptor-JAK2 dimer → Growth Hormone: Growth Hormone Receptor-JAK2 dimer
Location: plasma membrane
PMID: 9974392, 19927328, 18488018, 16116438, 20664532
Next: step 5

5. JAK2 phosphorylation
Equation: 4 ATP [cytosol] + Activated cytokine-like hormone receptors [plasma membrane] → 4 ADP [cytosol] + Activated cytokine-like hormone receptors, p-Y1007-JAK2 [plasma membrane]
Positive regulators: PRLR ligands:Activated PRLR:JAK2 dimer:SH2B1 beta [plasma membrane]
Where:
  Activated cytokine-like hormone receptors = any of Growth Hormone: Growth Hormone Receptor-JAK2 dimer, PRLR ligands:PRLR:JAK2 dimer
  PRLR ligands:PRLR:JAK2 dimer = complex of Prolactin receptor ligands, PRLR:JAK2 dimer
  Prolactin receptor ligands = any of PRL, Placental lactogen, GH1
  Placental lactogen = complex of Zn2+, 2 GH1
  PRLR:JAK2 dimer = complex of 2 PRLR:JAK2
  PRLR:JAK2 = complex of JAK2, PRLR
  Activated cytokine-like hormone receptors, p-Y1007-JAK2 = any of Growth Hormone: Activated Growth Hormone Receptor- p(Y1007)-JAK2 dimer, PRLR ligands:Activated PRLR:p-Y1007-JAK2 dimer
  Growth Hormone: Activated Growth Hormone Receptor- p(Y1007)-JAK2 dimer = complex of Activated Growth Hormone Receptor:p(Y1007)-JAK2 dimer, GH1
  Activated Growth Hormone Receptor:p(Y1007)-JAK2 dimer = complex of 2 Activated Growth Hormone Receptor:p(Y1007)-JAK2
  Activated Growth Hormone Receptor:p(Y1007)-JAK2 = complex of p-Y1007-JAK2 (Jak2), GHR(19-638)
  p-Y1007-JAK2 (Jak2): with O4'-phospho-L-tyrosine at 1007
  PRLR ligands:Activated PRLR:p-Y1007-JAK2 dimer = complex of Activated PRLR:p(Y1007)-JAK2 dimer, Prolactin receptor ligands
  Activated PRLR:p(Y1007)-JAK2 dimer = complex of 2 Activated PRLR:p(Y1007)-JAK2
  Activated PRLR:p(Y1007)-JAK2 = complex of p-Y1007-JAK2 (Jak2), PRLR
  PRLR ligands:Activated PRLR:JAK2 dimer:SH2B1 beta = complex of PRLR ligands:PRLR:JAK2 dimer, SH2B1-2
PMID: 8007942, 12479803, 8343952, 7515493, 8188682, 12456871, 9111318, 16174768, 10828073, 11445442, 20304997, 15143188, 20664532, 7508935
Follows, from another pathway: PRLR activation (in Prolactin receptor signaling)
Next: step 6

6. JAK2 phosphorylation of GHR
Equation: Growth Hormone: Activated Growth Hormone Receptor- p(Y1007)-JAK2 dimer [plasma membrane] + 10 ATP [cytosol] → 10 ADP [cytosol] + Growth Hormone: Tyrosine phosphorylated Growth Hormone Receptor-p(Y1007)-JAK2 dimer [plasma membrane]
Enzyme or catalyst: Growth Hormone: Activated Growth Hormone Receptor- p(Y1007)-JAK2 dimer [plasma membrane], protein tyrosine kinase activity (EC 2.7.10.2)
Where:
  Growth Hormone: Tyrosine phosphorylated Growth Hormone Receptor-p(Y1007)-JAK2 dimer = complex of Tyrosine phosphorylated Growth Hormone Receptor:p(Y1007)-JAK2 dimer, GH1
  Tyrosine phosphorylated Growth Hormone Receptor:p(Y1007)-JAK2 dimer = complex of 2 Tyrosine phosphorylated Growth Hormone Receptor:p(Y1007)-JAK2
  Tyrosine phosphorylated Growth Hormone Receptor:p(Y1007)-JAK2 = complex of phospho-Ghr {O4'-phospho-L-tyrosine at 332, O4'-phospho-L-tyrosine at 487, O4'-phospho-L-tyrosine at 534, O4'-phospho-L-tyrosine at 566, O4'-phospho-L-tyrosine at 627}, p-Y1007-JAK2 (Jak2)
PMID: 8923468, 9121492, 7691587, 8343952, 7545168, 10976913, 8063815, 3349036, 10551777, 7535764, 10064597
Next: step 7

7. PTP1B binds the GH receptor complex
Equation: PTPN1 [cytosol] + Growth Hormone: Tyrosine phosphorylated Growth Hormone Receptor-p(Y1007)-JAK2 dimer [plasma membrane] → Growth Hormone: Tyrosine phosphorylated Growth Hormone Receptor-p(Y1007)-JAK2 dimer:SHP2 [plasma membrane]
Where:
  Growth Hormone: Tyrosine phosphorylated Growth Hormone Receptor-p(Y1007)-JAK2 dimer:SHP2 = complex of PTPN1, Growth Hormone: Tyrosine phosphorylated Growth Hormone Receptor-p(Y1007)-JAK2 dimer
PMID: 12748279, 12907755
Next: step 8

8. PTP1B dephosphorylates GHR
Equation: Growth Hormone: Tyrosine phosphorylated Growth Hormone Receptor-p(Y1007)-JAK2 dimer:SHP2 [plasma membrane] + 4 H2O [cytosol] → Growth Hormone:p(Y332,487,627)-Growth Hormone Receptor-p(Y1007)-JAK2 dimer:SHP2 [plasma membrane] + 4 Pi [cytosol]
Enzyme or catalyst: Growth Hormone: Tyrosine phosphorylated Growth Hormone Receptor-p(Y1007)-JAK2 dimer:SHP2 [plasma membrane], protein tyrosine phosphatase activity (active unit: PTPN1) (EC 3.1.3.48)
Where:
  Growth Hormone:p(Y332,487,627)-Growth Hormone Receptor-p(Y1007)-JAK2 dimer:SHP2 = complex of Growth Hormone:p(Y332,487,627)-Growth Hormone Receptor-p(Y1007)-JAK2 dimer, PTPN1
  Growth Hormone:p(Y332,487,627)-Growth Hormone Receptor-p(Y1007)-JAK2 dimer = complex of p(Y332,487,627)-Growth Hormone Receptor:p(Y1007)-JAK2 dimer, GH1
  p(Y332,487,627)-Growth Hormone Receptor:p(Y1007)-JAK2 dimer = complex of 2 p(Y332,487,627)-Growth Hormone Receptor:p(Y1007)-JAK2
  p(Y332,487,627)-Growth Hormone Receptor:p(Y1007)-JAK2 = complex of phospho-Ghr {O4'-phospho-L-tyrosine at 332, O4'-phospho-L-tyrosine at 487, O4'-phospho-L-tyrosine at 627}, p-Y1007-JAK2 (Jak2)
PMID: 12907755

9. GHBP binds GHR
Equation: GHR(19-256) [extracellular region] + GHR(19-638) [plasma membrane] → GHBP:GHR [plasma membrane]
PMID: 9058373

10. GHBP binds GH
Equation: GHR(19-256) + GH1 → GHBP:GH
Location: extracellular region
Where:
  GHBP:GH = complex of GHR(19-256), GH1
PMID: 2825030, 2387255, 8432866, 3818897, 9135564, 9058373, 3342762

11. Growth hormone forms dimers and oligomers
Equation: GH1 → Growth hormone oligomer
Location: extracellular region
PMID: 19467614

12. Lyn activates ERK
Equation: MAPKs + 4 ATP → 4 ADP + p-T,Y MAPKs
Location: cytosol
Enzyme or catalyst: Growth Hormone:Growth Hormone Receptor-JAK2 dimer:LYN [plasma membrane], non-membrane spanning protein tyrosine kinase activity (active unit: Lyn) (EC 2.7.10.2)
Where:
  MAPKs = any of MAPK1, MAPK3
  p-T,Y MAPKs = any of p-T202,Y204-MAPK3 (Mapk3), p-T185,Y187-MAPK1 (Mapk1)
  p-T202,Y204-MAPK3 (Mapk3): with O-phospho-L-threonine at 202, O4'-phospho-L-tyrosine at 204
  p-T185,Y187-MAPK1 (Mapk1): with O-phospho-L-threonine at 185, O4'-phospho-L-tyrosine at 187
  Growth Hormone:Growth Hormone Receptor-JAK2 dimer:LYN = complex of Lyn, Growth Hormone: Growth Hormone Receptor-JAK2 dimer
PMID: 12845332, 18488018, 20664532

13. p-STAT5A/B dissociates from the Growth Hormone receptor
Equation: Growth Hormone:Tyrosine phosphorylated Growth Hormone Receptor-p(Y1007)-JAK2 dimer:p-STAT5 [plasma membrane] → Growth Hormone: Tyrosine phosphorylated Growth Hormone Receptor-p(Y1007)-JAK2 dimer [plasma membrane] + p-STAT5A, p-STAT5B [cytosol]
Where:
  Growth Hormone:Tyrosine phosphorylated Growth Hormone Receptor-p(Y1007)-JAK2 dimer:p-STAT5 = complex of Growth Hormone: Tyrosine phosphorylated Growth Hormone Receptor-p(Y1007)-JAK2 dimer, p-STAT5A, p-STAT5B
  p-STAT5A, p-STAT5B = any of phospho-Stat5a, phospho-Stat5b {O4'-phospho-L-tyrosine at 699}
  phospho-Stat5a: with O4'-phospho-L-tyrosine at 694
PMID: 11426647, 9030599

Genes (12): Gh, Ghr, Jak2, Lyn, Mapk1, Mapk3, Prl, Prlr, Ptpn1, Sh2b1, Stat5a, Stat5b